Pyruvate fermentation in Bacteroides luti

Class: Fermentation. Proteins placed by automatic annotation (unreviewed entries).

Sub-pathway: formate from pyruvate
Step 1 of 1: formate C-acetyltransferase (EC 2.3.1.54). Genes: SAMN05444405_11255 (A0A1M5DRU2)
  formate + acetyl-CoA = pyruvate + CoA [RHEA:11844]
